Pantothenate and CoA biosynthesis - Lysobacter capsici
KEGG pathway lcp00770
Organism: Lysobacter capsici (Prokaryotes > Bacteria > other Gammaproteobacteria > Lysobacter)
Genes are placed on KEGG's reference pathway by orthology. The organism may not use every step.
Class: Metabolism > Metabolism of cofactors and vitamins

[Coenzyme A biosynthesis, pantothenate => CoA (module M00120, complete in this genome)]
1. Pantothenate => D-4'-Phosphopantothenate. ATP + Pantothenate <=> ADP + D-4'-Phosphopantothenate (R03018, EC 2.7.1.33). Catalysed by type III pantothenate kinase: coaX (LC55x_4463).
2. D-4'-Phosphopantothenate => (R)-4'-Phosphopantothenoyl-L-cysteine. CTP + D-4'-Phosphopantothenate + L-Cysteine <=> CMP + Diphosphate + (R)-4'-Phosphopantothenoyl-L-cysteine (R04231, EC 6.3.2.5). Catalysed by phosphopantothenoylcysteine decarboxylase / phosphopantothenate---cysteine ligase: coaBC (LC55x_0432).
3. (R)-4'-Phosphopantothenoyl-L-cysteine => Pantetheine 4'-phosphate. (R)-4'-Phosphopantothenoyl-L-cysteine <=> Pantetheine 4'-phosphate + CO2 (R03269, EC 4.1.1.36). Catalysed by phosphopantothenoylcysteine decarboxylase / phosphopantothenate---cysteine ligase: coaBC.
4. Pantetheine 4'-phosphate <=> Dephospho-CoA. ATP + Pantetheine 4'-phosphate <=> Diphosphate + Dephospho-CoA (R03035, EC 2.7.7.3). Catalysed by pantetheine-phosphate adenylyltransferase: coaD (LC55x_1707).
5. Dephospho-CoA => CoA. ATP + Dephospho-CoA <=> ADP + CoA (R00130, EC 2.7.1.24). Catalysed by dephospho-CoA kinase: coaE (LC55x_4260).

[Pantothenate biosynthesis, valine/L-aspartate => pantothenate (module M00119, partly present)]
1. L-Valine <=> 3-Methyl-2-oxobutanoic acid. L-Valine + 2-Oxoglutarate <=> 3-Methyl-2-oxobutanoic acid + L-Glutamate (R01214, EC 2.6.1.42). Catalysed by branched-chain amino acid aminotransferase: LC55x_0933, ilvE (LC55x_1141).
2. 3-Methyl-2-oxobutanoic acid => 2-Dehydropantoate. 5,10-Methylenetetrahydrofolate + 3-Methyl-2-oxobutanoic acid + H2O <=> Tetrahydrofolate + 2-Dehydropantoate (R01226, EC 2.1.2.11). Catalysed by 3-methyl-2-oxobutanoate hydroxymethyltransferase: panB (LC55x_2043).
3. 2-Dehydropantoate <=> (R)-Pantoate. Reaction R02472. No gene is listed for this step.
4. New starting compound: L-Aspartate => beta-Alanine. L-Aspartate <=> beta-Alanine + CO2 (R00489, EC 4.1.1.11). Catalysed by aspartate 1-decarboxylase: panD (LC55x_2045).
5. (R)-Pantoate + beta-Alanine => Pantothenate. ATP + (R)-Pantoate + beta-Alanine <=> AMP + Diphosphate + Pantothenate (R02473, EC 6.3.2.1). Catalysed by pantoate--beta-alanine ligase: panC (LC55x_2044).

[Further reactions]
* Pantetheine 4'-phosphate <=> Dephospho-CoA. Dephospho-CoA + H2O <=> Pantetheine 4'-phosphate + AMP (R03036, EC 3.6.1.9). Catalysed by nucleoside triphosphate diphosphatase: mazG (LC55x_4127).
* CoA + Apo-[acyl-carrier protein] => Acyl-carrier protein + Adenosine 3',5'-bisphosphate. CoA + Apo-[acyl-carrier protein] <=> Adenosine 3',5'-bisphosphate + Acyl-carrier protein (R01625, EC 2.7.8.-). Catalysed by 4'-phosphopantetheinyl transferase: LC55x_5136.
* Pyruvate => (S)-2-Acetolactate. (S)-2-Acetolactate + CO2 <=> 2 Pyruvate (R00226, EC 2.2.1.6). Catalysed by acetolactate synthase I/II/III large subunit: ilvB (LC55x_0935), LC55x_3397; acetolactate synthase II small subunit: LC55x_0934.
* (S)-2-Acetolactate => (R)-2,3-Dihydroxy-3-methylbutanoate. (R)-2,3-Dihydroxy-3-methylbutanoate + NADP+ <=> (S)-2-Acetolactate + NADPH + H+ (R04439, EC 1.1.1.86). Catalysed by ketol-acid reductoisomerase: ilvC (LC55x_0936).
* (R)-2,3-Dihydroxy-3-methylbutanoate => 3-Methyl-2-oxobutanoic acid. (R)-2,3-Dihydroxy-3-methylbutanoate <=> 3-Methyl-2-oxobutanoic acid + H2O (R04441, EC 4.2.1.9). Catalysed by dihydroxy-acid dehydratase: ilvD (LC55x_0937).
* Pantetheine => Pantetheine 4'-phosphate. ATP + Pantetheine <=> ADP + Pantetheine 4'-phosphate (R02971, EC 2.7.1.33). Catalysed by type III pantothenate kinase: coaX.
* N-((R)-Pantothenoyl)-L-cysteine => (R)-4'-Phosphopantothenoyl-L-cysteine. ATP + N-((R)-Pantothenoyl)-L-cysteine <=> ADP + (R)-4'-Phosphopantothenoyl-L-cysteine (R04391, EC 2.7.1.33). Catalysed by type III pantothenate kinase: coaX.

[Modules complete in this genome]
* Valine/isoleucine biosynthesis, pyruvate => valine / 2-oxobutanoate => isoleucine (M00019)
* Coenzyme A biosynthesis, pantothenate => CoA (M00120)
